Lipid IV(A) biosynthesis in Paracidovorax avenae ATCC 19860

Class: Glycolipid biosynthesis. Proteins placed by automatic annotation (unreviewed entries).

Sub-pathway: lipid IV(A) from (3R)-3-hydroxytetradecanoyl-[acyl-carrier-protein] and UDP-N-acetyl-alpha-D-glucosamine
Step 1 of 6: acyl-[acyl-carrier-protein]--UDP-N-acetylglucosamine O-acyltransferase (EC 2.3.1.129). Genes: lpxA (Acav_1772, F0Q6D7)
  a (3R)-hydroxyacyl-[ACP] + UDP-N-acetyl-alpha-D-glucosamine = a UDP-3-O-[(3R)-3-hydroxyacyl]-N-acetyl-alpha-D-glucosamine + holo-[ACP] [RHEA:67812]
Step 2 of 6: UDP-3-O-acyl-N-acetylglucosamine deacetylase (EC 3.5.1.108). Genes: lpxC (Acav_0758, F0Q7Z7)
  a UDP-3-O-[(3R)-3-hydroxyacyl]-N-acetyl-alpha-D-glucosamine + H2O = a UDP-3-O-[(3R)-3-hydroxyacyl]-alpha-D-glucosamine + acetate [RHEA:67816]
Step 4 of 6: UDP-2,3-diacylglucosamine diphosphatase (EC 3.6.1.54). Genes: lpxH (Acav_2815, F0Q412)
  UDP-2-N,3-O-bis[(3R)-3-hydroxytetradecanoyl]-alpha-D-glucosamine + H2O = 2-N,3-O-bis[(3R)-3-hydroxytetradecanoyl]-alpha-D-glucosaminyl 1-phosphate + UMP + 2 H(+) [RHEA:25213]
Step 6 of 6: tetraacyldisaccharide 4'-kinase (EC 2.7.1.130). Genes: lpxK (Acav_2644, F0Q2A8)
  a lipid A disaccharide + ATP = a lipid IVA + ADP + H(+) [RHEA:67840]
